# Glyoxylate and dicarboxylate metabolism - Streptococcus periodonticum
KEGG pathway spei00630
Organism: Streptococcus periodonticum (Prokaryotes > Bacteria > Bacilli > Streptococcus)
The steps and any description are KEGG's general ones. This genome's genes are matched to them by orthology.
Class: Metabolism > Carbohydrate metabolism

Reactions
Acetyl-CoA => Acetoacetyl-CoA. 2 Acetyl-CoA <=> CoA + Acetoacetyl-CoA (R00238, EC 2.3.1.9). Catalysed by acetyl-CoA C-acetyltransferase: EHW89_04620.
2-Phosphoglycolate => Glycolate. 2-Phosphoglycolate + H2O <=> Glycolate + Orthophosphate (R01334, EC 3.1.3.18). Catalysed by phosphoglycolate phosphatase: EHW89_09220.
Glycine => L-Serine. 5,10-Methylenetetrahydrofolate + Glycine + H2O <=> Tetrahydrofolate + L-Serine (R00945, EC 2.1.2.1). Catalysed by glycine hydroxymethyltransferase: EHW89_04350.
Glycine => Ammonia. Glycine + Tetrahydrofolate + NAD+ <=> 5,10-Methylenetetrahydrofolate + Ammonia + CO2 + NADH + H+ (R01221, EC 1.4.1.27). Catalysed by dihydrolipoyl dehydrogenase: lpdA (EHW89_04515).
Acetyl-CoA + Oxaloacetate <=> Citrate. Citrate + CoA <=> Acetyl-CoA + H2O + Oxaloacetate (R00351, EC 2.3.3.5). Catalysed by 2-methylcitrate synthase: EHW89_02585.
Citrate <=> cis-Aconitate. Citrate <=> cis-Aconitate + H2O (R01325, EC 4.2.1.3). Catalysed by aconitate hydratase A / 2-methylisocitrate dehydratase: acnA (EHW89_02580).
cis-Aconitate <=> Isocitrate. Isocitrate <=> cis-Aconitate + H2O (R01900, EC 4.2.1.3). Catalysed by aconitate hydratase A / 2-methylisocitrate dehydratase: acnA.
L-Glutamate => L-Glutamine. ATP + L-Glutamate + Ammonia <=> ADP + Orthophosphate + L-Glutamine (R00253, EC 6.3.1.2). Catalysed by glutamine synthetase: glnA (EHW89_01025).
D-Glycerate => 2-Phospho-D-glycerate. D-Glycerate + ATP <=> 2-Phospho-D-glycerate + ADP (R08572, EC 2.7.1.165). Catalysed by glycerate 2-kinase: EHW89_03440.
